Glyoxylate cycle in Sphingomonas gellani

Class: Carbohydrate metabolism. Proteins placed by automatic annotation (unreviewed entries).

Sub-pathway: (S)-malate from isocitrate
Step 2 of 2: malate synthase (EC 2.3.3.9). Genes: glcB (SAMN05192583_2827, A0A1H8GMU3)
  glyoxylate + acetyl-CoA + H2O = (S)-malate + CoA + H(+) [RHEA:18181]
